Phospholipid metabolism in Nonomuraea soli

Class: Lipid metabolism. Proteins placed by automatic annotation (unreviewed entries).

Member: acyl phosphate:glycerol-3-phosphate acyltransferase (EC 2.3.1.275). Genes: plsY (HNR30_002155, A0A7W0HPF9)
  an acyl phosphate + sn-glycerol 3-phosphate = a 1-acyl-sn-glycero-3-phosphate + phosphate [RHEA:34075]
Member: phosphate acyltransferase (EC 2.3.1.274). Genes: plsX (HNR30_002151, A0A7W0CGZ7), plsX (HNR30_006589, A0A7W0CQ80)
  a fatty acyl-[ACP] + phosphate = an acyl phosphate + holo-[ACP] [RHEA:42292]
Other members. Genes: HNR30_002390 (A0A7W0CH55), HNR30_000258 (A0A7W0HMN2)
